Membrane Lipid Metabolism in Psychroflexus sediminis DSM 19803
Subsystem of EMBL GEMs Psychroflexus sediminis DSM 19803, a genome-scale metabolic model of Psychroflexus sediminis DSM 19803. It holds 43 reactions and 26 genes.
The model file names no subsystems; reactions are grouped by the subsystem or pathway that their identifiers have in BiGG, VMH, KEGG or MetaCyc, so a group may be only a fragment of its pathway.

reaction | equation | compartment | EC | gene rule | PMID
Acetyl-CoA C-acyltransferase (decanoyl-CoA) (r) | 3-Oxododecanoyl-CoA + CoA => Acetyl-CoA + Decanoyl-CoA (n-C10:0CoA) | cytosol | 2.3.1.9 | WP_093369826.1 | -
Acetyl-CoA C-acetyltransferase | 2 Acetyl-CoA <=> Acetoacetyl-CoA + CoA | cytosol | 2.3.1.9 | WP_093366902.1 or WP_093367863.1 or WP_093369826.1 | -
3-hydroxyacyl-CoA dehydrogenase (acetoacetyl-CoA) | Acetoacetyl-CoA + H+ + NADH <=> (S)-3-Hydroxybutanoyl-CoA + NAD+ | cytosol | 1.1.1.35 | WP_093366245.1 | -
3-hydroxyacyl-CoA dehydratase (3-hydroxybutanoyl-CoA) | (S)-3-Hydroxybutanoyl-CoA <=> Crotonoyl-CoA + H2O | cytosol | 4.2.1.55 | WP_093365085.1 | -
Acyl-CoA dehydrogenase (butanoyl-CoA) | Butanoyl-CoA + FAD <=> Crotonoyl-CoA + FADH2 | cytosol | 1.3.99.3 | WP_093365382.1 | -
Acetyl-CoA C-acyltransferase (butanoyl-CoA) (r) | Acetyl-CoA + Butanoyl-CoA <=> 3-Oxohexanoyl-CoA + CoA | cytosol | 2.3.1.9 | WP_093369826.1 | -
3-hydroxyacyl-CoA dehydrogenase (3-oxohexanoyl-CoA) | 3-Oxohexanoyl-CoA + H+ + NADH <=> (S)-3-Hydroxyhexanoyl-CoA + NAD+ | cytosol | 1.1.1.35 | WP_093366245.1 or WP_093369830.1 | -
3-hydroxyacyl-CoA dehydratase (3-hydroxyhexanoyl-CoA) | (S)-3-Hydroxyhexanoyl-CoA <=> H2O + Trans-Hex-2-enoyl-CoA | cytosol | 4.2.1.74 | WP_093365085.1 | -
Acyl-CoA dehydrogenase (hexanoyl-CoA) | FAD + Hexanoyl-CoA (n-C6:0CoA) <=> FADH2 + Trans-Hex-2-enoyl-CoA | cytosol | 1.3.99.3 | WP_093365382.1 | -
3-hydroxyacyl-CoA dehydrogenase (3-oxohexanoyl-CoA) | (S)-3-Hydroxyhexanoyl-CoA + NAD+ => 3-Oxohexanoyl-CoA + H+ + NADH | cytosol | 1.1.1.35 | - | -
Acetyl-CoA C-acyltransferase (hexanoyl-CoA) (r) | Acetyl-CoA + Hexanoyl-CoA (n-C6:0CoA) <=> 3-Oxooctanoyl-CoA + CoA | cytosol | 2.3.1.9 | WP_093369826.1 | -
3-hydroxyacyl-CoA dehydrogenase (3-oxooctanoyl-CoA) | 3-Oxooctanoyl-CoA + H+ + NADH <=> (S)-3-Hydroxyoctanoyl-CoA + NAD+ | cytosol | 1.1.1.35 | WP_093366245.1 or WP_093369830.1 | -
3-hydroxyacyl-CoA dehydratase (3-hydroxyoctanoyl-CoA) | (S)-3-Hydroxyoctanoyl-CoA <=> H2O + Trans-Oct-2-enoyl-CoA | cytosol | 4.2.1.74 | WP_093365085.1 | -
Acyl-CoA dehydrogenase (octanoyl-CoA) | FAD + Octanoyl-CoA (n-C8:0CoA) <=> FADH2 + Trans-Oct-2-enoyl-CoA | cytosol | 1.3.99.3 | WP_093365382.1 | -
Acetyl-CoA C-acyltransferase (octanoyl-CoA) (r) | Acetyl-CoA + Octanoyl-CoA (n-C8:0CoA) <=> 3-Oxodecanoyl-CoA + CoA | cytosol | 2.3.1.9 | WP_093369826.1 | -
3-hydroxyacyl-CoA dehydrogenase (3-oxodecanoyl-CoA) | 3-Oxodecanoyl-CoA + H+ + NADH <=> (S)-3-Hydroxydecanoyl-CoA + NAD+ | cytosol | 1.1.1.35 | WP_093366245.1 or WP_093369830.1 | -
3-hydroxyacyl-CoA dehydratase (3-hydroxydecanoyl-CoA) | (S)-3-Hydroxydecanoyl-CoA <=> Trans-Dec-2-enoyl-CoA + H2O | cytosol | 4.2.1.74 | WP_093365085.1 | -
Acyl-CoA dehydrogenase (decanoyl-CoA) | Decanoyl-CoA (n-C10:0CoA) + FAD <=> Trans-Dec-2-enoyl-CoA + FADH2 | cytosol | 1.3.99.3 | WP_093365382.1 | -
Acetyl-CoA C-acyltransferase (dodecanoyl-CoA) (r) | Acetyl-CoA + Dodecanoyl-CoA (n-C12:0CoA) <=> 3-Oxotetradecanoyl-CoA + CoA | cytosol | 2.3.1.9 | WP_093369826.1 | -
3-hydroxyacyl-CoA dehydrogenase (3-oxotetradecanoyl-CoA) | 3-Oxotetradecanoyl-CoA + H+ + NADH <=> (S)-3-Hydroxytetradecanoyl-CoA + NAD+ | cytosol | 1.1.1.35 | WP_093366245.1 or WP_093369830.1 | -
3-hydroxyacyl-CoA dehydratase (3-hydroxytetradecanoyl-CoA) | (S)-3-Hydroxytetradecanoyl-CoA <=> H2O + Trans-Tetradec-2-enoyl-CoA | cytosol | 4.2.1.74 | WP_093365085.1 | -
Acyl-CoA dehydrogenase (tetradecanoyl-CoA) | FAD + Tetradecanoyl-CoA (n-C14:0CoA) <=> FADH2 + Trans-Tetradec-2-enoyl-CoA | cytosol | 1.3.99.3 | WP_093365382.1 | -
3-cis-2-trans-enoyl-CoA isomerase | Tetradecenoyl-CoA (n-C14:1CoA) <=> Trans-Tetradec-2-enoyl-CoA | cytosol | 5.3.3.8 | WP_093365085.1 | -
Acetyl-CoA C-acyltransferase (tetradecanoyl-CoA) (r) | Acetyl-CoA + Tetradecanoyl-CoA (n-C14:0CoA) <=> 3-Oxohexadecanoyl-CoA + CoA | cytosol | 2.3.1.9 | WP_093369826.1 | -
3-hydroxyacyl-CoA dehydrogenase (3-oxohexadecanoyl-CoA) | 3-Oxohexadecanoyl-CoA + H+ + NADH <=> (S)-3-Hydroxyhexadecanoyl-CoA + NAD+ | cytosol | 1.1.1.35 | WP_093366245.1 or WP_093369830.1 | -
3-hydroxyacyl-CoA dehydratase (3-hydroxyhexadecanoyl-CoA) | (S)-3-Hydroxyhexadecanoyl-CoA <=> H2O + Trans-Hexadec-2-enoyl-CoA | cytosol | 4.2.1.74 | WP_093365085.1 | -
Acyl-CoA dehydrogenase (hexadecanoyl-CoA) | FAD + Palmitoyl-CoA (n-C16:0CoA) <=> FADH2 + Trans-Hexadec-2-enoyl-CoA | cytosol | 1.3.99.3 | WP_093365382.1 | -
3-cis-2-trans-enoyl-CoA isomerase | Hexadecenoyl-CoA (n-C16:1CoA) <=> Trans-Hexadec-2-enoyl-CoA | cytosol | 5.3.3.8 | WP_093365085.1 | -
Acetyl-CoA acyltransferase (hexadecanoyl-CoA), (r) | 3-Oxooctadecanoyl-CoA + CoA <=> Acetyl-CoA + Palmitoyl-CoA (n-C16:0CoA) | cytosol | - | - | -
Acetyl-CoA carboxylase | Acetyl-CoA + ATP + Bicarbonate => ADP + H+ + Malonyl-CoA + Phosphate | cytosol | 6.4.1.2 | (WP_093367896.1 and WP_093367934.1) or (WP_093366045.1 and WP_093367498.1 and WP_093367897.1 and WP_093368046.1) or (WP_093366045.1 and WP_093367498.1 and WP_093368046.1 and WP_093368047.1) | -
Malonyl-CoA-ACP transacylase | Acyl carrier protein + Malonyl-CoA <=> CoA + Malonyl-[acyl-carrier protein] | cytosol | 2.3.1.86 | WP_093370297.1 or (WP_093364943.1 and WP_093370297.1) | -
Beta-ketoacyl-ACP synthase | Acetyl-ACP + H+ + Malonyl-[acyl-carrier protein] => Acyl carrier protein + Acetoacetyl-ACP + CO2 | cytosol | 2.3.1.86 | WP_093364941.1 or WP_093367440.1 or WP_093368342.1 or WP_093369702.1 or WP_093370200.1 or (WP_093364941.1 and WP_093368455.1) | -
Acetyl-CoA ACP transacylase | Acyl carrier protein + Acetyl-CoA <=> Acetyl-ACP + CoA | cytosol | 2.3.1.86 | WP_093364941.1 or WP_093367440.1 or WP_093368342.1 or WP_093368455.1 or WP_093369702.1 or WP_093370200.1 or (WP_093364943.1 and WP_093367440.1) | -
Beta-ketoacyl-ACP synthase (2) | Acetyl-CoA + H+ + Malonyl-[acyl-carrier protein] => Acetoacetyl-ACP + CO2 + CoA | cytosol | 2.3.1.180 | WP_093364941.1 or WP_093367440.1 or WP_093368342.1 or (WP_093364941.1 and WP_093368455.1) | -
3-hydroxy-myristoyl-ACP synthesis | Dodecanoyl-ACP (n-C12:0ACP) + 2 H+ + Malonyl-[acyl-carrier protein] + NADPH => (R)-3-Hydroxytetradecanoyl-[acyl-carrier protein] + Acyl carrier protein + CO2 + NADP+ | cytosol | - | (WP_093364941.1 and WP_093368526.1) or (WP_093364941.1 and WP_093367945.1 and WP_093368455.1) or (WP_093364941.1 and WP_093368252.1 and WP_093368455.1) or (WP_093364941.1 and WP_093368289.1 and WP_093368455.1) | -
Malonyl-ACP decarboxylase | H+ + Malonyl-[acyl-carrier protein] => Acetyl-ACP + CO2 | cytosol | 4.1.1.87 | WP_093364941.1 or WP_093367440.1 or WP_093368342.1 or WP_093369702.1 | -
Acyl-CoA dehydrogenase (dodecanoyl-CoA) | Dodecanoyl-CoA (n-C12:0CoA) + FAD => Trans-Dodec-2-enoyl-CoA + FADH2 | cytosol | 1.3.99.3 | WP_093365382.1 | -
3-hydroxyacyl-CoA dehydratase (3-hydroxydodecanoyl-CoA) | (S)-3-Hydroxydodecanoyl-CoA <=> Trans-Dodec-2-enoyl-CoA + H2O | cytosol | 4.2.1.74 | WP_093365085.1 | -
Acyl-CoA dehydrogenase (octadecanoyl-CoA) | FAD + Stearoyl-CoA (n-C18:0CoA) <=> FADH2 + Trans-Octadec-2-enoyl-CoA | cytosol | - | WP_093365382.1 | -
3-cis-2-trans-enoyl-CoA isomerase | Octadecenoyl-CoA (n-C18:1CoA) <=> Trans-Octadec-2-enoyl-CoA | cytosol | 5.3.3.8 | WP_093365085.1 | -
3-hydroxyacyl-CoA dehydratase (3-hydroxyoctadecanoyl-CoA) | (S)-3-Hydroxyoctadecanoyl-CoA <=> H2O + Trans-Octadec-2-enoyl-CoA | cytosol | 4.2.1.134 | WP_093365085.1 | -
3-hydroxyacyl-CoA dehydrogenase (3-oxododecanoyl-CoA) | 3-Oxododecanoyl-CoA + H+ + NADH <=> (S)-3-Hydroxydodecanoyl-CoA + NAD+ | cytosol | 1.1.1.35 | WP_093366245.1 or WP_093369830.1 | -
3-hydroxyacyl-CoA dehydrogenase (3-oxooctadecanoyl-CoA), peroxisomal | 3-Oxooctadecanoyl-CoA + H+ + NADH <=> (S)-3-Hydroxyoctadecanoyl-CoA + NAD+ | cytosol | 1.1.1.35 | WP_093366245.1 | -